EMBL GEMs Starkeya novella DSM 506: Propanoate metabolism
Organism: Starkeya novella DSM 506
3 reactions and 4 genes.
The model file names no subsystems; reactions are grouped by the subsystem or pathway that their identifiers have in BiGG, VMH, KEGG or MetaCyc, so a group may be only a fragment of its pathway.

1. Acetyl-CoA synthase (propionate) (ACS2), EC 6.2.1.17
   ATP + CoA + Propionate (n-C3:0) → AMP + Propanoyl-CoA + Diphosphate  (cytosol)
   Genes: WP_013165437.1 or WP_013167861.1

2. Propionyl-CoA carboxylase (PPCOAC), EC 6.4.1.3
   ATP + Bicarbonate + Propanoyl-CoA → ADP + H+ + (S)-Methylmalonyl-CoA + Phosphate  (cytosol)
   Genes: WP_013165207.1

3. (S)-Methylmalonate semialdehyde:NAD+ oxidoreductase (CoA-propanoylating) (MMTSAO), EC 1.2.1.27
   CoA + NAD+ + (S)-Methylmalonate semialdehyde → CO2 + NADH + Propanoyl-CoA  (cytosol)
   Genes: WP_013168242.1